Organism: Prunella fulvescens. Proteins placed by automatic annotation (unreviewed entries).

Sub-pathway: (S)-3-hydroxy-3-methylglutaryl-CoA from 3-isovaleryl-CoA
Step 1 of 3: isovaleryl-CoA dehydrogenase (EC 1.3.8.4); short-chain acyl-CoA dehydrogenase (EC 1.3.8.1). Genes: Ivd (PRUFUL_R08527, A0A7L2ZRU7)
  3-methylbutanoyl-CoA + oxidized [electron-transfer flavoprotein] + H(+) = 3-methylbut-2-enoyl-CoA + reduced [electron-transfer flavoprotein] [RHEA:12276]
  hexanoyl-CoA + oxidized [electron-transfer flavoprotein] + H(+) = (2E)-hexenoyl-CoA + reduced [electron-transfer flavoprotein] [RHEA:43464]
  pentanoyl-CoA + oxidized [electron-transfer flavoprotein] + H(+) = (2E)-pentenoyl-CoA + reduced [electron-transfer flavoprotein] [RHEA:43456]
  butanoyl-CoA + oxidized [electron-transfer flavoprotein] + H(+) = (2E)-butenoyl-CoA + reduced [electron-transfer flavoprotein] [RHEA:24004]
Step 2 of 3: methylcrotonoyl-CoA carboxylase (EC 6.4.1.4). Genes: PRUFUL_R05180 (A0A7L2ZQ64)
  3-methylbut-2-enoyl-CoA + hydrogencarbonate + ATP = 3-methyl-(2E)-glutaconyl-CoA + ADP + phosphate + H(+) [RHEA:13589]

Pathway: L-leucine degradation (amino-acid degradation) in Prunella fulvescens.
